L-lysine biosynthesis via DAP pathway in Jonesia denitrificans DSM 20603

Class: Amino-acid biosynthesis. Proteins placed by automatic annotation (unreviewed entries).

Sub-pathway: (S)-tetrahydrodipicolinate from L-aspartate
Step 1 of 4: aspartate kinase (EC 2.7.2.4). Genes: Jden_0419 (C7QZS8)
  L-aspartate + ATP = 4-phospho-L-aspartate + ADP [RHEA:23776]
Step 2 of 4: aspartate-semialdehyde dehydrogenase (EC 1.2.1.11). Genes: asd (Jden_0420, C7QZS9)
  L-aspartate 4-semialdehyde + phosphate + NADP(+) = 4-phospho-L-aspartate + NADPH + H(+) [RHEA:24284]
Step 3 of 4: 4-hydroxy-tetrahydrodipicolinate synthase (EC 4.3.3.7). Genes: dapA (Jden_1032, C7R3F2)
  L-aspartate 4-semialdehyde + pyruvate = (2S,4S)-4-hydroxy-2,3,4,5-tetrahydrodipicolinate + H2O + H(+) [RHEA:34171]
Step 4 of 4: 4-hydroxy-tetrahydrodipicolinate reductase (EC 1.17.1.8). Genes: dapB (Jden_1027, C7R3E7)
  (S)-2,3,4,5-tetrahydrodipicolinate + NADP(+) + H2O = (2S,4S)-4-hydroxy-2,3,4,5-tetrahydrodipicolinate + NADPH + H(+) [RHEA:35331]
  (S)-2,3,4,5-tetrahydrodipicolinate + NAD(+) + H2O = (2S,4S)-4-hydroxy-2,3,4,5-tetrahydrodipicolinate + NADH + H(+) [RHEA:35323]

Sub-pathway: LL-2,6-diaminopimelate from (S)-tetrahydrodipicolinate (succinylase route)
Step 1 of 3: 2,3,4,5-tetrahydropyridine-2,6-dicarboxylate N-succinyltransferase (EC 2.3.1.117). Genes: dapD (Jden_0804, C7R295)
  (S)-2,3,4,5-tetrahydrodipicolinate + succinyl-CoA + H2O = (S)-2-succinylamino-6-oxoheptanedioate + CoA [RHEA:17325]

Sub-pathway: DL-2,6-diaminopimelate from LL-2,6-diaminopimelate
Step 1 of 1: diaminopimelate epimerase (EC 5.1.1.7). Genes: dapF (Jden_1049, C7R3G9)
  (2S,6S)-2,6-diaminopimelate = meso-2,6-diaminopimelate [RHEA:15393]

Sub-pathway: L-lysine from DL-2,6-diaminopimelate
Step 1 of 1: diaminopimelate decarboxylase (EC 4.1.1.20). Genes: lysA (Jden_1792, C7QZD7)
  meso-2,6-diaminopimelate + H(+) = L-lysine + CO2 [RHEA:15101]
